Lipopolysaccharide biosynthesis in Legionella rubrilucens

Class: Bacterial outer membrane biogenesis. Proteins placed by automatic annotation (unreviewed entries).

Member: 3-deoxy-8-phosphooctulonate synthase (EC 2.5.1.55). Genes: kdsA (Lrub_0207, A0A0W0Y0N8)
  D-arabinose 5-phosphate + phosphoenolpyruvate + H2O = 3-deoxy-alpha-D-manno-2-octulosonate-8-phosphate + phosphate [RHEA:14053]
